Protein homeostasis > protein quality control > smallHsp holdase chaperone activities > class-C-I protein
Oryza sativa Japonica Group, MapMan bin assignment (MapMan store resource 541)

Identifier: 19.1.8.1
Parent bin: Protein homeostasis > protein quality control > smallHsp holdase chaperone activities

Genes assigned to this bin (7):
LOC4325696, LOC4325697, LOC4325698, LOC4332357, LOC4332360, LOC4332361, LOC4332363
